Peptidoglycan biosynthesis in Oceanobacillus halophilus

Class: Cell wall biogenesis. Proteins placed by automatic annotation (unreviewed entries).

Member: D-alanine--D-alanine ligase (EC 6.3.2.4). Genes: ddl (D8M06_02455, A0A495AG72)
  2 D-alanine + ATP = D-alanyl-D-alanine + ADP + phosphate + H(+) [RHEA:11224]
Member: UDP-N-acetylmuramate dehydrogenase (EC 1.3.1.98). Genes: murB (D8M06_10315, A0A495A1K2)
  UDP-N-acetyl-alpha-D-muramate + NADP(+) = UDP-N-acetyl-3-O-(1-carboxyvinyl)-alpha-D-glucosamine + NADPH + H(+) [RHEA:12248]
Member: glutamate racemase (EC 5.1.1.3). Genes: racE (D8M06_03830, A0A495ADE0)
  L-glutamate = D-glutamate [RHEA:12813]
Member: UDP-N-acetylmuramoyl-L-alanine--D-glutamate ligase (EC 6.3.2.9). Genes: murD (D8M06_00925, A0A495ABK5)
  UDP-N-acetyl-alpha-D-muramoyl-L-alanine + D-glutamate + ATP = UDP-N-acetyl-alpha-D-muramoyl-L-alanyl-D-glutamate + ADP + phosphate + H(+) [RHEA:16429]
Member: UDP-N-acetylglucosamine 1-carboxyvinyltransferase (EC 2.5.1.7). Genes: murA (D8M06_13785, A0A494ZZG5), murA (D8M06_08325, A0A495A495)
  phosphoenolpyruvate + UDP-N-acetyl-alpha-D-glucosamine = UDP-N-acetyl-3-O-(1-carboxyvinyl)-alpha-D-glucosamine + phosphate [RHEA:18681]
Member: UDP-N-acetylmuramate--L-alanine ligase (EC 6.3.2.8). Genes: murC (D8M06_15650, A0A494ZVH5)
  UDP-N-acetyl-alpha-D-muramate + L-alanine + ATP = UDP-N-acetyl-alpha-D-muramoyl-L-alanine + ADP + phosphate + H(+) [RHEA:23372]
Member: UDP-N-acetylmuramoyl-L-alanyl-D-glutamate--2,6-diaminopimelate ligase (EC 6.3.2.13). Genes: murE (D8M06_00910, A0A495ABL2)
  UDP-N-acetyl-alpha-D-muramoyl-L-alanyl-D-glutamate + meso-2,6-diaminopimelate + ATP = UDP-N-acetyl-alpha-D-muramoyl-L-alanyl-gamma-D-glutamyl-meso-2,6-diaminopimelate + ADP + phosphate + H(+) [RHEA:23676]
Member: UDP-N-acetylmuramoyl-tripeptide--D-alanyl-D-alanine ligase (EC 6.3.2.10). Genes: murF (D8M06_00915, A0A495ABI9)
  D-alanyl-D-alanine + UDP-N-acetyl-alpha-D-muramoyl-L-alanyl-gamma-D-glutamyl-meso-2,6-diaminopimelate + ATP = UDP-N-acetyl-alpha-D-muramoyl-L-alanyl-gamma-D-glutamyl-meso-2,6-diaminopimeloyl-D-alanyl-D-alanine + ADP + phosphate + H(+) [RHEA:28374]
Member: phospho-N-acetylmuramoyl-pentapeptide-transferase (EC 2.7.8.13). Genes: mraY (D8M06_00920, A0A495ABP0)
  UDP-N-acetyl-alpha-D-muramoyl-L-alanyl-gamma-D-glutamyl-meso-2,6-diaminopimeloyl-D-alanyl-D-alanine + di-trans,octa-cis-undecaprenyl phosphate = di-trans,octa-cis-undecaprenyl diphospho-N-acetyl-alpha-D-muramoyl-L-alanyl-D-glutamyl-meso-2,6-diaminopimeloyl-D-alanyl-D-alanine + UMP [RHEA:28386]
Member: undecaprenyldiphospho-muramoylpentapeptide beta-N-acetylglucosaminyltransferase (EC 2.4.1.227). Genes: murG (D8M06_18645, A0A494ZS12)
  di-trans,octa-cis-undecaprenyl diphospho-N-acetyl-alpha-D-muramoyl-L-alanyl-D-glutamyl-meso-2,6-diaminopimeloyl-D-alanyl-D-alanine + UDP-N-acetyl-alpha-D-glucosamine = di-trans,octa-cis-undecaprenyl diphospho-[N-acetyl-alpha-D-glucosaminyl-(1->4)]-N-acetyl-alpha-D-muramoyl-L-alanyl-D-glutamyl-meso-2,6-diaminopimeloyl-D-alanyl-D-alanine + UDP + H(+) [RHEA:31227]
Other members. Genes: D8M06_12225 (A0A495A095), D8M06_11365 (A0A495A1F0), D8M06_04780 (A0A495A6Y3), D8M06_02625 (A0A495ACL1), D8M06_00900 (A0A495ACT2), D8M06_03070 (A0A495ACV2), D8M06_00905 (A0A495AET8)
